Organism: Manihot esculenta
Source: MapMan bin assignment (MapMan store resource 540)

N-degron pathways (44):
- LOC110600803 (WD repeat-containing protein 26 homolog)
- LOC110601050 (ubiquitin-conjugating enzyme E2-23 kDa)
- LOC110601131 (plant cysteine oxidase 2)
- LOC110602608 (ubiquitin-conjugating enzyme E2 32)
- LOC110602861 (plant cysteine oxidase 1)
- LOC110604099 (plant cysteine oxidase 4)
- LOC110604251 (protein GID8 homolog)
- LOC110604535 (ubiquitin-conjugating enzyme E2-23 kDa)
- LOC110605358 (protein GID8 homolog)
- LOC110605404 (plant cysteine oxidase 4)
- LOC110605406 (plant cysteine oxidase 2)
- LOC110605926 (plant cysteine oxidase 1)
- LOC110606859 (ran-binding protein M homolog)
- LOC110609204 (ubiquitin-conjugating enzyme E2 4)
- LOC110609205 (ubiquitin-conjugating enzyme E2 4)
- LOC110609458 (ran-binding protein M homolog)
- LOC110609876 (WD repeat-containing protein 26 homolog)
- LOC110610864 (ubiquitin carboxyl-terminal hydrolase 14)
- LOC110611457 (ubiquitin-conjugating enzyme E2 32)
- LOC110613759 (WD repeat-containing protein 26 homolog)
- LOC110613820 (ubiquitin-conjugating enzyme E2 34)
- LOC110614382 (ubiquitin-conjugating enzyme E2-23 kDa)
- LOC110614411 (plant cysteine oxidase 3)
- LOC110615314 (ubiquitin-conjugating enzyme E2 4)
- LOC110618153 (armadillo repeat-containing protein 8)
- LOC110619540 (protein MAEA homolog)
- LOC110619664 (probable E3 ubiquitin ligase SUD1)
- LOC110622281 (protein N-terminal glutamine amidohydrolase)
- LOC110622387 (plant cysteine oxidase 2)
- LOC110622539 (glucose-induced degradation protein 4 homolog)
- LOC110624097 (arginyl-tRNA--protein transferase 2)
- LOC110624714 (protein MAEA homolog)
- LOC110624829 (plant cysteine oxidase 3)
- LOC110625114 (protein N-terminal asparagine amidohydrolase)
- LOC110625215 (protein RMD5 homolog)
- LOC110625227 (probable E3 ubiquitin ligase SUD1)
- LOC110626812 (ubiquitin-conjugating enzyme E2 34)
- LOC110628348 (protein RMD5 homolog)
- LOC110628623 (WD repeat-containing protein WDS homolog)
- LOC110630222 (protein RMD5 homolog)
- LOC110631129 (ubiquitin-conjugating enzyme E2-23 kDa)
- manes.09g091600
- manes.15g081800
- manes.s078700

Conjugation (576):
LOC110599599 LOC110599723 LOC110599737 LOC110599759 LOC110599814 LOC110599869 LOC110599938 LOC110599956 LOC110600042 LOC110600071 LOC110600263 LOC110600266 LOC110600370 LOC110600411 LOC110600416 LOC110600486 LOC110600487 LOC110600488 LOC110600648 LOC110600703 LOC110600740 LOC110600747 LOC110600758 LOC110600806 LOC110600821
LOC110600873 LOC110600874 LOC110600917 LOC110600932 LOC110600944 LOC110600983 LOC110601050 LOC110601080 LOC110601184 LOC110601384 LOC110601400 LOC110601433 LOC110601444 LOC110601482 LOC110601552 LOC110601580 LOC110601618 LOC110601634 LOC110601643 LOC110601716 LOC110601771 LOC110601814 LOC110601887 LOC110601912 LOC110601923
LOC110601943 LOC110601944 LOC110602135 LOC110602144 LOC110602254 LOC110602428 LOC110602439 LOC110602576 LOC110602608 LOC110602664 LOC110602717 LOC110602947 LOC110603111 LOC110603436 LOC110603534 LOC110603577 LOC110603730 LOC110603760 LOC110603773 LOC110603830 LOC110603832 LOC110603930 LOC110604093 LOC110604236 LOC110604293
LOC110604415 LOC110604441 LOC110604458 LOC110604480 LOC110604535 LOC110604615 LOC110604674 LOC110604987 LOC110605015 LOC110605165 LOC110605230 LOC110605273 LOC110605291 LOC110605396 LOC110605455 LOC110605490 LOC110605491 LOC110605512 LOC110605636 LOC110605714 LOC110605749 LOC110605858 LOC110605874 LOC110605910 LOC110605937
LOC110606002 LOC110606011 LOC110606021 LOC110606029 LOC110606042 LOC110606106 LOC110606384 LOC110606386 LOC110606597 LOC110606611 LOC110606647 LOC110606670 LOC110606678 LOC110606682 LOC110606794 LOC110606897 LOC110606965 LOC110606988 LOC110606991 LOC110607016 LOC110607102 LOC110607168 LOC110607210 LOC110607605 LOC110608443
LOC110608469 LOC110608523 LOC110608561 LOC110608566 LOC110608589 LOC110608615 LOC110608660 LOC110608717 LOC110609037 LOC110609115 LOC110609169 LOC110609204 LOC110609205 LOC110609224 LOC110609236 LOC110609286 LOC110609291 LOC110609338 LOC110609365 LOC110609401 LOC110609466 LOC110609479 LOC110609519 LOC110609547 LOC110609586
LOC110609592 LOC110609601 LOC110609608 LOC110609706 LOC110609750 LOC110609787 LOC110609791 LOC110609826 LOC110609975 LOC110609988 LOC110610026 LOC110610038 LOC110610073 LOC110610247 LOC110610270 LOC110610316 LOC110610340 LOC110610459 LOC110610529 LOC110610580 LOC110610623 LOC110610720 LOC110610758 LOC110610849 LOC110610852
LOC110610857 LOC110610891 LOC110611014 LOC110611136 LOC110611230 LOC110611250 LOC110611268 LOC110611285 LOC110611286 LOC110611314 LOC110611457 LOC110611498 LOC110611724 LOC110611914 LOC110611948 LOC110611977 LOC110612022 LOC110612072 LOC110612090 LOC110612218 LOC110612231 LOC110612268 LOC110612299 LOC110612320 LOC110612434
LOC110612667 LOC110612668 LOC110612781 LOC110612810 LOC110612838 LOC110612954 LOC110613042 LOC110613116 LOC110613134 LOC110613142 LOC110613156 LOC110613164 LOC110613207 LOC110613239 LOC110613371 LOC110613398 LOC110613399 LOC110613422 LOC110613433 LOC110613526 LOC110613688 LOC110613722 LOC110613732 LOC110613768 LOC110613784
LOC110613805 LOC110613820 LOC110613866 LOC110613939 LOC110613961 LOC110613970 LOC110614051 LOC110614070 LOC110614123 LOC110614129 LOC110614168 LOC110614203 LOC110614298 LOC110614314 LOC110614318 LOC110614363 LOC110614382 LOC110614415 LOC110614461 LOC110614514 LOC110614553 LOC110614560 LOC110614617 LOC110614641 LOC110614645
LOC110614662 LOC110614760 LOC110614818 LOC110614883 LOC110614901 LOC110614903 LOC110614914 LOC110614954 LOC110614965 LOC110614971 LOC110615017 LOC110615062 LOC110615197 LOC110615222 LOC110615229 LOC110615260 LOC110615278 LOC110615300 LOC110615314 LOC110615443 LOC110615526 LOC110615706 LOC110615720 LOC110615746 LOC110615771
LOC110615837 LOC110615882 LOC110616006 LOC110616022 LOC110616076 LOC110616162 LOC110616203 LOC110616454 LOC110616533 LOC110616551 LOC110616579 LOC110616597 LOC110616609 LOC110616715 LOC110616721 LOC110616744 LOC110616801 LOC110616803 LOC110617122 LOC110617203 LOC110617214 LOC110617243 LOC110617249 LOC110617317 LOC110617345
LOC110617427 LOC110617439 LOC110617546 LOC110617643 LOC110617745 LOC110617751 LOC110617764 LOC110617765 LOC110617999 LOC110618007 LOC110618045 LOC110618081 LOC110618138 LOC110618165 LOC110618194 LOC110618268 LOC110618298 LOC110618494 LOC110618508 LOC110618757 LOC110618884 LOC110618897 LOC110619239 LOC110619416 LOC110619456
LOC110619467 LOC110619495 LOC110619513 LOC110619528 LOC110619583 LOC110619982 LOC110619984 LOC110619987 LOC110620010 LOC110620056 LOC110620197 LOC110620202 LOC110620220 LOC110620261 LOC110620321 LOC110620414 LOC110620418 LOC110620431 LOC110620434 LOC110620448 LOC110620500 LOC110620557 LOC110620613 LOC110620724 LOC110620735
LOC110620885 LOC110621030 LOC110621108 LOC110621132 LOC110621206 LOC110621243 LOC110621245 LOC110621296 LOC110621322 LOC110621349 LOC110621644 LOC110621659 LOC110621660 LOC110621668 LOC110621675 LOC110621682 LOC110621683 LOC110621743 LOC110621773 LOC110621877 LOC110621889 LOC110622026 LOC110622093 LOC110622109 LOC110622238
LOC110622286 LOC110622306 LOC110622312 LOC110622384 LOC110622386 LOC110622448 LOC110622510 LOC110622552 LOC110622882 LOC110623030 LOC110623040 LOC110623044 LOC110623050 LOC110623064 LOC110623119 LOC110623162 LOC110623309 LOC110623412 LOC110623434 LOC110623455 LOC110623495 LOC110623590 LOC110623657 LOC110623717 LOC110623748
LOC110623784 LOC110623940 LOC110623968 LOC110624138 LOC110624438 LOC110624508 LOC110624510 LOC110624543 LOC110624566 LOC110624704 LOC110624734 LOC110624766 LOC110624895 LOC110625042 LOC110625332 LOC110625597 LOC110625642 LOC110625643 LOC110625790 LOC110625928 LOC110625932 LOC110626089 LOC110626168 LOC110626270 LOC110626404
LOC110626471 LOC110626477 LOC110626524 LOC110626567 LOC110626683 LOC110626687 LOC110626698 LOC110626733 LOC110626745 LOC110626805 LOC110626812 LOC110626830 LOC110626843 LOC110626847 LOC110626874 LOC110626895 LOC110626909 LOC110626919 LOC110626928 LOC110627021 LOC110627078 LOC110627293 LOC110627335 LOC110627348 LOC110627610
LOC110627707 LOC110627824 LOC110627848 LOC110627857 LOC110627892 LOC110628066 LOC110628141 LOC110628152 LOC110628183 LOC110628192 LOC110628212 LOC110628285 LOC110628350 LOC110628361 LOC110628410 LOC110628447 LOC110628463 LOC110628546 LOC110628570 LOC110628600 LOC110628843 LOC110629114 LOC110629339 LOC110629416 LOC110629439
LOC110629444 LOC110629529 LOC110629590 LOC110629631 LOC110629703 LOC110629788 LOC110629842 LOC110629881 LOC110629905 LOC110629918 LOC110629957 LOC110629983 LOC110630125 LOC110630172 LOC110630173 LOC110630231 LOC110630232 LOC110630236 LOC110630291 LOC110630303 LOC110630324 LOC110630339 LOC110630368 LOC110630396 LOC110630465
LOC110630475 LOC110630476 LOC110630528 LOC110630745 LOC110630824 LOC110630854 LOC110630887 LOC110630892 LOC110630960 LOC110631043 LOC110631129 LOC110631136 LOC110631165 LOC110631238 LOC110631256 LOC110631257 LOC110631269 LOC110631339 LOC122721236 LOC122721364 LOC122723734 LOC122724403 LOC122724871 LOC122725079 manes.01g073200
manes.01g144200 manes.01g160500 manes.01g214600 manes.01g258000 manes.02g051700 manes.02g052900 manes.02g108400 manes.02g108500 manes.02g176300 manes.03g064600 manes.03g107500 manes.03g132400 manes.03g132500 manes.03g163700 manes.04g013300 manes.04g052600 manes.06g095500 manes.07g121900 manes.09g062400 manes.09g069000 manes.10g049100 manes.10g122500 manes.10g122600 manes.12g062500 manes.12g067000
manes.12g092400 manes.12g102300 manes.12g105400 manes.13g064200 manes.13g074800 manes.14g058200 manes.15g021800 manes.15g054500 manes.15g067200 manes.16g072900 manes.17g035500 manes.17g084000 manes.18g048200 manes.18g054600 manes.18g071000 manes.18g078000 manes.18g078100 manes.s011400 manes.s012900 manes.s015800 manes.s018900 manes.s027500 manes.s050300 manes.s086300 manes.s090300
manes.s113000

Deconjugation (82):
LOC110599750, LOC110601511, LOC110601625, LOC110601785, LOC110602282, LOC110602323, LOC110602497, LOC110602641, LOC110603902, LOC110603919, LOC110604299, LOC110604361, LOC110606160, LOC110606636, LOC110606883, LOC110606898, LOC110608966, LOC110609002, LOC110609667, LOC110609747, LOC110611395, LOC110611868, LOC110611907, LOC110612065, LOC110612093,
LOC110612242, LOC110613139, LOC110613410, LOC110613436, LOC110613461, LOC110613652, LOC110613910, LOC110614270, LOC110615540, LOC110615861, LOC110616245, LOC110616722, LOC110617482, LOC110618329, LOC110618415, LOC110618716, LOC110620737, LOC110621221, LOC110621769, LOC110622039, LOC110622889, LOC110623141, LOC110623493, LOC110623505, LOC110624112,
LOC110624317, LOC110624477, LOC110624747, LOC110624911, LOC110625488, LOC110625655, LOC110626535, LOC110626910, LOC110626925, LOC110626957, LOC110626979, LOC110627269, LOC110628304, LOC110628538, LOC110628725, LOC110628750, LOC110628898, LOC110629123, LOC110629512, LOC110629736, LOC110629953, LOC110630212, manes.02g042600, manes.06g031200, manes.11g140200,
manes.13g001000, manes.14g058500, manes.18g059000, manes.s036300, manes.s037200, manes.s078900, manes.s079900

Membrane-associated degradation (49):
LOC110600472 LOC110602024 LOC110603092 LOC110603151 LOC110603608 LOC110603839 LOC110604304 LOC110605175 LOC110605393 LOC110605480 LOC110608608 LOC110609018 LOC110609203 LOC110610709 LOC110612545 LOC110612886 LOC110613239 LOC110613480 LOC110613915 LOC110615709 LOC110616022 LOC110616154 LOC110616789 LOC110616858 LOC110617732
LOC110617739 LOC110617854 LOC110618042 LOC110618217 LOC110618502 LOC110619583 LOC110620691 LOC110621190 LOC110621254 LOC110621769 LOC110623141 LOC110623379 LOC110623940 LOC110625150 LOC110625499 LOC110626280 LOC110626909 LOC110630211 LOC110630485 LOC110631005 LOC110631006 LOC110631174 manes.09g067300 manes.s026400

26S (76):
- LOC110614171 (proteasome subunit beta type-4)
- LOC110628338 (26S proteasome non-ATPase regulatory subunit 12 homolog A)
- LOC110613594 (probable 26S proteasome non-ATPase regulatory subunit 3)
- LOC110616362 (proteasome subunit beta type-2-A)
- LOC110616548 (uncharacterized LOC110616548)
- LOC110625478 (26S proteasome non-ATPase regulatory subunit 4 homolog)
- LOC110619159 (26S proteasome non-ATPase regulatory subunit 7 homolog A)
- LOC110622518 (26S proteasome non-ATPase regulatory subunit 7 homolog A)
- LOC110609382 (26S proteasome regulatory subunit RPN13)
- LOC110630117 (26S proteasome non-ATPase regulatory subunit 12 homolog A)
- manes.s096100
- LOC110612178 (26S proteasome regulatory subunit 7)
- manes.08g161600
- LOC110601857 (26S proteasome non-ATPase regulatory subunit 13 homolog B)
- LOC110611460 (proteasome subunit beta type-6)
- LOC110610727 (proteasome subunit beta type-2-A)
- LOC110613964 (proteasome subunit alpha type-7)
- LOC110610187 (cyclin-B1-2)
- LOC110616188 (26S proteasome non-ATPase regulatory subunit 14 homolog)
- LOC110609512 (26S proteasome non-ATPase regulatory subunit 4 homolog)
- LOC110610700 (26S proteasome non-ATPase regulatory subunit 1 homolog A)
- LOC110616572 (proteasome subunit alpha type-4)
- LOC110616159 (proteasome subunit alpha type-1-B)
- LOC110620744 (26S proteasome regulatory subunit 6A homolog A)
- LOC110617312 (26S proteasome non-ATPase regulatory subunit 6 homolog)
- LOC110616043 (proteasome subunit beta type-1)
- LOC110630506 (proteasome subunit beta type-5)
- LOC110610455 (proteasome subunit alpha type-3)
- LOC110626219 (26S proteasome regulatory subunit 7A)
- LOC110623475 (26S proteasome regulatory subunit 6B homolog)
- LOC110626443 (proteasome subunit alpha type-5)
- LOC110606813 (proteasome subunit alpha type-1-B)
- LOC110605640 (proteasome subunit beta type-7-A)
- LOC110616037 (proteasome subunit beta type-1)
- LOC110618523 (proteasome subunit alpha type-3)
- LOC110626945 (probable 26S proteasome non-ATPase regulatory subunit 3)
- LOC110623979 (26S proteasome non-ATPase regulatory subunit 7 homolog A)
- LOC110604229 (proteasome subunit alpha type-3)
- LOC110601935 (proteasome subunit beta type-2-A)
- LOC110605486 (proteasome assembly chaperone 2)
- LOC110623794 (probable proteasome inhibitor)
- LOC110627695 (proteasome subunit beta type-5)
- LOC110627003 (proteasome subunit beta type-4)
- LOC110600911 (proteasome subunit beta type-7-A)
- LOC110600964 (26S proteasome non-ATPase regulatory subunit 1 homolog A)
- LOC110615498 (26S proteasome regulatory subunit S10B homolog B)
- LOC110610788 (proteasome subunit alpha type-6)
- LOC110627558 (26S proteasome non-ATPase regulatory subunit 2 homolog A)
- LOC110617212 (proteasome subunit alpha type-2-B)
- LOC110606162 (proteasome subunit beta type-3-A)
- LOC110600339 (proteasome subunit alpha type-4)
- LOC110628473 (26S proteasome regulatory subunit 4 homolog A)
- manes.14g058600
- LOC110619267 (26S proteasome non-ATPase regulatory subunit 7 homolog A)
- manes.06g034000
- LOC110614425 (26S proteasome non-ATPase regulatory subunit 10)
- LOC110600620 (26S proteasome regulatory subunit 8 homolog A)
- LOC110614003 (26S proteasome regulatory subunit 7A)
- LOC110630446 (26S proteasome non-ATPase regulatory subunit 2 homolog A)
- LOC110623995 (proteasome activator subunit 4)
- LOC110615308 (26S proteasome non-ATPase regulatory subunit 11 homolog)
- LOC110614002 (proteasome subunit alpha type-6)
- LOC110618671 (cyclin-B1-2)
- LOC110604961 (uncharacterized LOC110604961)
- LOC110623690 (26S proteasome regulatory subunit 6A homolog)
- LOC110609132 (26S proteasome non-ATPase regulatory subunit 8 homolog A)
- manes.11g077800
- LOC110626901 (proteasome subunit alpha type-7)
- LOC110605750 (26S proteasome non-ATPase regulatory subunit 14 homolog)
- LOC110616946 (26S proteasome regulatory subunit 8 homolog A)
- LOC110605240 (26S proteasome non-ATPase regulatory subunit 13 homolog B)
- LOC110609520 (proteasome adapter and scaffold protein ECM29)
- LOC110609511 (26S proteasome non-ATPase regulatory subunit 4 homolog)
- LOC110625234 (26S proteasome non-ATPase regulatory subunit 11 homolog)
- LOC110610551 (proteasome assembly chaperone 4)
- LOC110630205 (26S proteasome regulatory subunit 4 homolog A)

MapMan bin: Protein homeostasis > ubiquitin-proteasome system
Identifier: 19.2
Parent bin: Protein homeostasis
Child terms with annotated genes: Protein homeostasis > ubiquitin-proteasome system > N-degron pathways (44); Protein homeostasis > ubiquitin-proteasome system > ubiquitin-fold protein conjugation (576); Protein homeostasis > ubiquitin-proteasome system > ubiquitin-fold protein deconjugation (82); Protein homeostasis > ubiquitin-proteasome system > membrane-associated protein degradation (49); Protein homeostasis > ubiquitin-proteasome system > 26S proteasome (76)
